Tricarboxylic acid cycle in Fuscibacter oryzae

Class: Carbohydrate metabolism. Proteins placed by automatic annotation (unreviewed entries).

Sub-pathway: isocitrate from oxaloacetate
Step 1 of 2: citrate synthase (unknown stereospecificity) (EC 2.3.3.16); citrate (Si)-synthase (EC 2.3.3.1). Genes: gltA (JI744_10860, A0A8J7MPB2)
  oxaloacetate + acetyl-CoA + H2O = citrate + CoA + H(+) [RHEA:16845]
Step 2 of 2: aconitate hydratase (EC 4.2.1.3); 2-methylisocitrate dehydratase (EC 4.2.1.99). Genes: acnA (JI744_07395, A0A8J7MQ20)
  citrate = D-threo-isocitrate [RHEA:10336]
  (2S,3R)-3-hydroxybutane-1,2,3-tricarboxylate = 2-methyl-cis-aconitate + H2O [RHEA:17941]

Sub-pathway: succinate from succinyl-CoA (ligase route)
Step 1 of 1: succinate--CoA ligase (ADP-forming) (EC 6.2.1.5); succinate--CoA ligase (GDP-forming) (EC 6.2.1.4). Genes: sucD (JI744_16995, A0A8J7MTF8)
  succinate + ATP + CoA = succinyl-CoA + ADP + phosphate [RHEA:17661]
  GTP + succinate + CoA = succinyl-CoA + GDP + phosphate [RHEA:22120]
Step 1 of 1: succinate--CoA ligase (ADP-forming) (EC 6.2.1.5); succinate--CoA ligase (GDP-forming) (EC 6.2.1.4); malate--CoA ligase (EC 6.2.1.9). Genes: sucC (JI744_17005, A0A8J7MR97)
  succinate + ATP + CoA = succinyl-CoA + ADP + phosphate [RHEA:17661]
  GTP + succinate + CoA = succinyl-CoA + GDP + phosphate [RHEA:22120]
  (S)-malate + ATP + CoA = (S)-malyl-CoA + ADP + phosphate [RHEA:26193]

Sub-pathway: fumarate from succinate (eukaryal route)
Step 1 of 1: succinate dehydrogenase (EC 1.3.5.1). Genes: JI744_17105 (A0A8J7SUP8), JI744_17090 (A0A8J7SVS3)
  a quinone + succinate = fumarate + a quinol [RHEA:40523]

Sub-pathway: (S)-malate from fumarate
Step 1 of 1: fumarate hydratase (EC 4.2.1.2). Genes: fumC (JI744_04940, A0A8J7MPP6)
  (S)-malate = fumarate + H2O [RHEA:12460]

Not placed at a step:
Other members. Genes: sdhD (JI744_17085, A0A8J7SWM3)
